A KEGG organism pathway
Organism: Spiroplasma alleghenense (Prokaryotes > Bacteria > Mycoplasmatota > Spiroplasma)
Derived from the reference map by orthology, which does not show that the pathway is active here.

Genes:
oppA (SALLE_v1c08150): oligopeptide ABC transporter substrate-binding protein [K15580]
oppB (SALLE_v1c08190): oligopeptide ABC transporter permease [K15581]
oppC (SALLE_v1c08180): oligopeptide ABC transporter permease [K15582]
oppD (SALLE_v1c08170): oligopeptide ABC transporter ATP-binding protein [K15583]
oppF (SALLE_v1c08160): oligopeptide ABC transporter ATP-binding protein [K10823]
yidC (SALLE_v1c11500): inner membrane protein translocase component YidC [K03217]
secDF (SALLE_v1c04480): bifunctional preprotein translocase subunit SecD/SecF [K12257]
SALLE_v1c00340: hypothetical protein [K03073]
secG (SALLE_v1c00770): preprotein translocase subunit SecG [K03075]
secY (SALLE_v1c03530): preprotein translocase subunit SecY [K03076]
secA (SALLE_v1c00670): preprotein translocase subunit SecA [K03070; EC 7.4.2.8]
ftsY (SALLE_v1c06650): signal recognition particle-docking protein FtsY [K03110]
ffh (SALLE_v1c07390): signal recognition particle protein [K03106; EC 3.6.5.4]

This pathway is Quorum sensing - Spiroplasma alleghenense.
KEGG pathway salx02024
Class: Cellular Processes > Cellular community - prokaryotes
